D-ribose degradation in Salmonella enterica subsp. enterica serovar Typhimurium

Class: Carbohydrate metabolism. Proteins placed by automatic annotation (unreviewed entries).

Sub-pathway: D-ribose 5-phosphate from beta-D-ribopyranose
Step 2 of 2: ribokinase (EC 2.7.1.15). Genes: ORF 408 (AAB27_00735, Q9Z4S5)
  D-ribose + ATP = D-ribose 5-phosphate + ADP + H(+) [RHEA:13697]
